Purine synthesis in Bacteroides stercoris ERR2230103
Subsystem of AGORA2 Bacteroides stercoris ERR2230103, a genome-scale metabolic model of Bacteroides stercoris ERR2230103, version 2.01. It holds 12 reactions and 11 genes.

1. adenylsuccinate lyase, EC 4.3.2.2
   N6-(1,2-Dicarboxyethyl)-AMP ⇌ AMP + Fumarate  (cytosol)
   Genes: ERR2230103.contigs.RAST.CDS.3179
   Rhea 16856; KEGG R01083; MetaNetX MNXR95493

2. adenylosuccinate lyase, EC 4.3.2.2
   (S)-2-[5-Amino-1-(5-phospho-D-ribosyl)imidazole-4-carboxamido]succinate ⇌ 5-Amino-1-(5-Phospho-D-ribosyl)imidazole-4-carboxamide + Fumarate  (cytosol)
   Genes: ERR2230103.contigs.RAST.CDS.3179
   MetaNetX MNXR95494

3. Phosphoribosylaminoimidazolecarboxamide Formyltransferase, EC 2.1.2.3
   10-Formyltetrahydrofolate + 5-Amino-1-(5-Phospho-D-ribosyl)imidazole-4-carboxamide ⇌ 5-Formamido-1-(5-phospho-D-ribosyl)imidazole-4-carboxamide + 5,6,7,8-Tetrahydrofolate  (cytosol)
   Genes: ERR2230103.contigs.RAST.CDS.1917 and ERR2230103.contigs.RAST.CDS.1917
   Rhea 22195; KEGG R04560; MetaNetX MNXR95639

4. IMP Cyclohydrolase, EC 2.1.2.3, 3.5.4.10
   Water + IMP ⇌ 5-Formamido-1-(5-phospho-D-ribosyl)imidazole-4-carboxamide  (cytosol)
   Genes: ERR2230103.contigs.RAST.CDS.1917 and ERR2230103.contigs.RAST.CDS.1917
   Rhea 18448; KEGG R01127; MetaNetX MNXR100783

5. Glutamine Phosphoribosyldiphosphate Amidotransferase, EC 2.4.2.14
   L-glutamine + Water + 5-Phospho-alpha-D-ribose 1-diphosphate → L-glutamate + Diphosphate + 5-Phospho-beta-D-ribosylamine  (cytosol)
   Genes: ERR2230103.contigs.RAST.CDS.2247 or ERR2230103.contigs.RAST.CDS.1788
   Rhea 14908; KEGG R01072; MetaNetX MNXR100287

6. phosphoribosylglycinamide synthetase, EC 6.3.4.13
   ATP + Glycine + 5-Phospho-beta-D-ribosylamine → ADP + N1-(5-Phospho-D-ribosyl)glycinamide + proton + hydrogenphosphate  (cytosol)
   Genes: ERR2230103.contigs.RAST.CDS.1709
   MetaNetX MNXR69784

7. phosphoribosylglycinamide formyltransferase, irreversible, EC 2.1.2.2
   10-Formyltetrahydrofolate + N1-(5-Phospho-D-ribosyl)glycinamide → N2-Formyl-N1-(5-phospho-D-ribosyl)glycinamide + proton + 5,6,7,8-Tetrahydrofolate  (cytosol)
   Genes: ERR2230103.contigs.RAST.CDS.409
   MetaNetX MNXR2551

8. Phosphoribosylformylglycinamidine Synthase, EC 6.3.5.3
   ATP + N2-Formyl-N1-(5-phospho-D-ribosyl)glycinamide + L-glutamine + Water → ADP + 2-(Formamido)-N1-(5-phospho-D-ribosyl)acetamidine + L-glutamate + proton + hydrogenphosphate  (cytosol)
   Genes: ERR2230103.contigs.RAST.CDS.1979 and ERR2230103.contigs.RAST.CDS.1979 and unknown gene
   MetaNetX MNXR103165

9. phosphoribosylaminoimidazole synthase, EC 6.3.3.1
   ATP + 2-(Formamido)-N1-(5-phospho-D-ribosyl)acetamidine → ADP + 5-amino-1-(5-phospho-D-ribosyl)imidazole + 2 proton + hydrogenphosphate  (cytosol)
   Genes: ERR2230103.contigs.RAST.CDS.3328
   MetaNetX MNXR103157

10. Phosphoribosylaminoimidazole carboxylase, EC 4.1.1.21
   5-amino-1-(5-phospho-D-ribosyl)imidazole + ATP + Bicarbonate → 5-amino-1-(5-phospho-D-ribosyl)imidazole-4-carboxylate + ADP + proton + hydrogenphosphate  (cytosol)
   Genes: ERR2230103.contigs.RAST.CDS.1250 and unknown gene
   MetaNetX MNXR79878

11. phosphoribosylaminoimidazolesuccinocarboxamide synthase, EC 6.3.2.6
   5-amino-1-(5-phospho-D-ribosyl)imidazole-4-carboxylate + L-aspartate + ATP → (S)-2-[5-Amino-1-(5-phospho-D-ribosyl)imidazole-4-carboxamido]succinate + ADP + proton + hydrogenphosphate  (cytosol)
   Genes: ERR2230103.contigs.RAST.CDS.3334
   MetaNetX MNXR103158

12. GAR transformylase-T, EC 2.1.2.-
   ATP + Formate + N1-(5-Phospho-D-ribosyl)glycinamide → ADP + N2-Formyl-N1-(5-phospho-D-ribosyl)glycinamide + proton + hydrogenphosphate  (cytosol)
   Genes: ERR2230103.contigs.RAST.CDS.1827
   MetaNetX MNXR2552

Genes: ERR2230103.contigs.RAST.CDS.3179, ERR2230103.contigs.RAST.CDS.1917, ERR2230103.contigs.RAST.CDS.1250, ERR2230103.contigs.RAST.CDS.409, ERR2230103.contigs.RAST.CDS.1827, ERR2230103.contigs.RAST.CDS.2247, ERR2230103.contigs.RAST.CDS.1788, ERR2230103.contigs.RAST.CDS.1709, ERR2230103.contigs.RAST.CDS.3328, ERR2230103.contigs.RAST.CDS.3334, ERR2230103.contigs.RAST.CDS.1979